Organism: Oryza sativa ssp. japonica
Source: MapMan bin assignment (PLAZA 5.0)

Genes assigned to this bin (1):
- LOC4324810 (alpha-glucan phosphorylase, H isozyme)

MapMan bin: Carbohydrate metabolism > starch metabolism > degradation > maltose metabolism > cytosolic alpha-glucan phosphorylase
Identifier: 3.2.3.5.2
Parent bin: Carbohydrate metabolism > starch metabolism > degradation > maltose metabolism
